Oxidative phosphorylation in Talaromyces marneffei ATCC 18224

Class: Energy metabolism. Proteins placed by automatic annotation (unreviewed entries).

Member: cytochrome-c oxidase (EC 7.1.1.9). Genes: PMAA_m0410 (M4GGS8)
  4 Fe(II)-[cytochrome c] + O2 + 8 H(+)(in) = 4 Fe(III)-[cytochrome c] + 2 H2O + 4 H(+)(out) [RHEA:11436]
Other members. Genes: PMAA_027140 (B6Q1K7), PMAA_080900 (B6QF40), PMAA_003180 (B6QT93), PMAA_014520 (B6QVU5)
